Pathway: Th17 cell differentiation - Panthera leo (lion)
KEGG pathway plez04659
Organism: Panthera leo (lion) (Eukaryotes > Animals > Mammals > Carnivora)
Derived from the reference map by orthology, which does not show that the pathway is active here.
Class: Organismal Systems > Immune system

Interactions and regulation (reference wiring, genes placed by orthology)
* Key: -> activation, -| inhibition, => induced expression, =| repressed expression, --- binding, -+- dissociation, ..> indirect effect, -/- lost interaction, ... state change.
* IL1B -> IL1R1/IL1RAP
* IL1R1/IL1RAP -> MAPK14 group (MAPK14, MAPK13, MAPK12, MAPK11); MTOR (indirect effect)
* MTOR => IRF4/122215684 [IRF4]; RORC; RORA (indirect effect)
* MAPK14 group => IRF4/122215684 [IRF4]; RORC; RORA (indirect effect)
* TGFB1 -> TGFBR1/TGFBR2
* TGFBR1/TGFBR2 -> SMAD2/SMAD3/SMAD4
* SMAD2/SMAD3/SMAD4 => RORC; RORA; IL23R/IL12RB1
* IL21 -> the complex of JAK1/JAK3 + IL21R
* IL6 -> the complex of JAK1/JAK2 + IL6R/IL6ST
* IL23A -> the complex of JAK2 + TYK2 + IL23R/IL12RB1
* IL21R -> STAT3
* STAT3 => RORC; RORA; HIF1A; IL23R/IL12RB1; IL17A; IL17F; IL21; IL22
* IL6R/IL6ST -> STAT3
* IL23R/IL12RB1 -> STAT3
* CD4 --- LCK
* LCK -> 122215969 [ZAP70]
* 122215969 [ZAP70] -> LAT
* LAT -> PLCG1
* LAT -> MAPK1/MAPK3; MAPK14 group; MAPK8/MAPK9/MAPK10 (indirect effect)
* PLCG1 -> D-myo-Inositol 1,4,5-trisphosphate; Diacylglycerol
* Diacylglycerol -> PRKCQ
* MAPK14 group -> JUN (phosphorylation)
* MAPK1/MAPK3 -> FOS (phosphorylation)
* MAPK8/MAPK9/MAPK10 -> JUN (phosphorylation)
* Calcium cation -> PPP3CC group (PPP3CC, PPP3CA, PPP3R2, PPP3R1)
* PPP3CC group -> NFATC2/NFATC1/NFATC3 (dephosphorylation)
* NFATC2/NFATC1/NFATC3 => IL17A; IL17F; IL21; IL22
* the complex of HSP90AB1/HSP90AA1 + AHR/122198654 [AHR] -> IL17A; IL17F; IL21; IL22 (indirect effect)
* the complex of RORC + RORA => IL17A; IL17F; IL21; IL22
* the complex of CD3E + CD3G + CD3D + CD247 --- 122215969 [ZAP70]
* CHUK/IKBKB phosphorylates NFKBIB/NFKBIA
* IL4 -> the complex of JAK1/JAK3 + IL4R
* IL4R -> STAT6
* IL27/EBI3 -> the complex of JAK1/JAK2 + TYK2
* IFNG -> the complex of JAK1/JAK2 + IFNGR1/IFNGR2
* IFNGR1/IFNGR2 -> STAT1
* STAT1 => TBX21
* TBX21 -| RUNX1
* RUNX1 => RORC
* RORC => IL17A; IL17F; IL21; IL22
* IL2 -> the complex of JAK1/JAK3 + IL2RA/IL2RB
* Retinoate -> the complex of RARA + RXRA/RXRB/RXRG (indirect effect)
* IL2RA/IL2RB -> STAT5B/122205911 [STAT5A]

Genes
* PLCG1 (122215535): phosphatidylinositol phospholipase C, gamma-1 [K01116; EC 3.1.4.11]
* NFKB1 (122218004): nuclear factor NF-kappa-B p105 subunit [K02580]
* NFKBIB (122207807): NF-kappa-B inhibitor beta [K02581]
* HSP90AB1 (122219969): molecular chaperone HtpG [K04079]
* HSP90AA1 (122223144): molecular chaperone HtpG [K04079]
* PPP3CC (122217532): serine/threonine-protein phosphatase 2B catalytic subunit [K04348; EC 3.1.3.16]
* PPP3CA (122218010): serine/threonine-protein phosphatase 2B catalytic subunit [K04348; EC 3.1.3.16]
* MAPK1 (122203763): mitogen-activated protein kinase 1/3 [K04371; EC 2.7.11.24]
* MAPK3 (122209715): mitogen-activated protein kinase 1/3 [K04371; EC 2.7.11.24]
* FOS (122222954): proto-oncogene protein c-fos [K04379]
* IL1R1 (122215924): interleukin 1 receptor type I [K04386]
* TGFBR2 (122230037): TGF-beta receptor type-2 [K04388; EC 2.7.11.30]
* MAPK8 (122202777): mitogen-activated protein kinase 8/9/10 (c-Jun N-terminal kinase) [K04440; EC 2.7.11.24]
* MAPK9 (122216097): mitogen-activated protein kinase 8/9/10 (c-Jun N-terminal kinase) [K04440; EC 2.7.11.24]
* MAPK10 (122218073): mitogen-activated protein kinase 8/9/10 (c-Jun N-terminal kinase) [K04440; EC 2.7.11.24]
* MAPK14 (122219824): p38 MAP kinase [K04441; EC 2.7.11.24]
* MAPK13 (122219827): p38 MAP kinase [K04441; EC 2.7.11.24]
* MAPK12 (122225290): p38 MAP kinase [K04441; EC 2.7.11.24]
* MAPK11 (122225291): p38 MAP kinase [K04441; EC 2.7.11.24]
* NFATC1 (122203218): nuclear factor of activated T-cells, cytoplasmic 1 [K04446]
* JAK2 (122205362): Janus kinase 2 [K04447; EC 2.7.10.2]
* JUN (122227677): transcription factor AP-1 [K04448]
* CHUK (122202685): inhibitor of nuclear factor kappa-B kinase subunit alpha [K04467; EC 2.7.11.10]
* SMAD2 (122203814): mothers against decapentaplegic homolog 2 [K04500]
* SMAD4 (122204203): mothers against decapentaplegic homolog 4 [K04501]
* IL1B (122216319): interleukin 1 beta [K04519]
* TGFBR1 (122205665): TGF-beta receptor type-1 [K04674; EC 2.7.11.30]
* IFNG (122223669): interferon gamma [K04687]
* STAT3 (122205914): signal transducer and activator of transcription 3 [K04692]
* IL1RAP (122230069): interleukin 1 receptor accessory protein [K04723]
* NFKBIA (122222464): NF-kappa-B inhibitor alpha [K04734]
* RELA (122199286): transcription factor p65 [K04735]
* IL6R (122212253): interleukin 6 receptor [K05055]
* IL6ST (122220062): interleukin 6 signal transducer [K05060]
* IL12RB1 (122214167): interleukin 12 receptor beta-1 [K05063]
* IL23R (122228058): interleukin 23 receptor [K05065]
* IL2RA (122223832): interleukin 2 receptor alpha [K05068]
* IL2RB (122225091): interleukin 2 receptor beta [K05069]
* IL4R (122209405): interleukin 4 receptor [K05071]
* IL21R (122209938): interleukin 21 receptor [K05075]
* IFNGR1 (122220421): interferon gamma receptor 1 [K05132]
* IFNGR2 (122229495): interferon gamma receptor 2 [K05133]
* IL6 (122213501): interleukin 6 [K05405]
* IL23A (122224701): interleukin 23 subunit alpha [K05426]
* IL2 (122217892): interleukin 2 [K05429]
* IL4 (122229968): interleukin 4 [K05430]
* IL21 (122217889): interleukin 21 [K05434]
* IL22 (122225433): interleukin 22 [K05445]
* IL17A (122220691): interleukin 17A [K05489]
* IL17F (122220019): interleukin 17F [K05494]
* LCK (122227282): lymphocyte cell-specific protein tyrosine kinase [K05856; EC 2.7.10.2]
* PPP3R2 (122204793): serine/threonine-protein phosphatase 2B regulatory subunit [K06268]
* PPP3R1 (122216141): serine/threonine-protein phosphatase 2B regulatory subunit [K06268]
* CD3D (122199658): T-cell surface glycoprotein CD3 delta chain [K06450]
* CD3E (122200624): T-cell surface glycoprotein CD3 epsilon chain [K06451]
* CD3G (122200897): T-cell surface glycoprotein CD3 gamma chain [K06452]
* CD247 (122211411): CD3Z antigen, zeta polypeptide [K06453]
* CD4 (122224173): T-cell surface glycoprotein CD4 [K06454]
* MTOR (122228743): serine/threonine-protein kinase mTOR [K07203; EC 2.7.11.1]
* IKBKB (122217580): inhibitor of nuclear factor kappa-B kinase subunit beta [K07209; EC 2.7.11.10]
* 122215969: tyrosine-protein kinase ZAP-70 [K07360; EC 2.7.10.2]
* LAT (122209698): linker for activation of T cells family member 1 [K07362]
* HIF1A (122222791): hypoxia-inducible factor 1 alpha [K08268]
* RUNX1 (122198797): runt-related transcription factor 1 [K08367]
* RXRA (122205286): retinoid X receptor alpha [K08524]
* RXRB (122219759): retinoid X receptor beta [K08525]
* RXRG (122212001): retinoid X receptor gamma [K08526]
* RARA (122206434): retinoic acid receptor alpha [K08527]
* RORA (122221960): RAR-related orphan receptor alpha [K08532]
* RORC (122228728): RAR-related orphan receptor gamma [K08534]
* 122198654: aryl hydrocarbon receptor [K09093]
* AHR (122208463): aryl hydrocarbon receptor [K09093]
* 122215684: interferon regulatory factor 4 [K09445]
* IRF4 (122219639): interferon regulatory factor 4 [K09445]
* TBX21 (122206857): T-box protein 21 [K10166]
* JAK1 (122227480): Janus kinase 1 [K11217; EC 2.7.10.2]
* JAK3 (122214160): Janus kinase 3 [K11218; EC 2.7.10.2]
* TYK2 (122213952): non-receptor tyrosine-protein kinase TYK2 [K11219; EC 2.7.10.2]
* STAT1 (122226406): signal transducer and activator of transcription 1 [K11220]
* 122205911: signal transducer and activator of transcription 5A [K11223]
* STAT5B (122205913): signal transducer and activator of transcription 5B [K11224]
* STAT6 (122224723): signal transducer and activator of transcription 6 [K11225]
* TGFB1 (122207606): transforming growth factor beta-1 [K13375]
* NFATC2 (122215406): nuclear factor of activated T-cells, cytoplasmic 2 [K17332]
* NFATC3 (122208453): nuclear factor of activated T-cells, cytoplasmic 3 [K17333]
* PRKCQ (122223836): novel protein kinase C theta type [K18052; EC 2.7.11.13]
* IL27 (122209549): interleukin 27 subunit alpha [K22629]
* SMAD3 (122221884): mothers against decapentaplegic homolog 3 [K23605]
* EBI3 (122213268): interleukin 27 subunit beta [K24476]
